One subsystem of EMBL GEMs Halomonas halocynthiae DSM 14573, a genome-scale metabolic model of Halomonas halocynthiae DSM 14573: 5 reactions and 3 genes.
The model file names no subsystems; reactions are grouped by the subsystem or pathway that their identifiers have in BiGG, VMH, KEGG or MetaCyc, so a group may be only a fragment of its pathway.

1. 3-hydroxyacyl-CoA dehydratase (3-hydroxyisobutyryl-CoA) (mitochondria), EC 4.2.1.17
   H2O + 2-Methylprop-2-enoyl-CoA => (S)-3-Hydroxyisobutyryl-CoA  (cytosol)

2. 2 Methylprop 2 enoyl CoA  2 Methylbut 2 enoyl CoA, EC 4.2.1.17
   H2O + Trans-2-Methylbut-2-enoyl-CoA <=> (S)-3-Hydroxy-2-methylbutyryl-CoA  (cytosol)
   Genes: WP_027966626.1

3. 3 hydroxyacyl CoA dehydrogenase  2 Methylacetoacetyl CoA, EC 1.1.1.35
   NAD+ + (S)-3-Hydroxy-2-methylbutyryl-CoA <=> H+ + NADH + 2-Methyl-3-acetoacetyl-CoA  (cytosol)

4. 2-Methylacetyl-CoA thiolase, EC 2.3.1.9
   CoA + 2-Methyl-3-acetoacetyl-CoA => Acetyl-CoA + Propanoyl-CoA  (cytosol)
   Genes: WP_027965822.1 or WP_027967066.1

5. 2-oxoisovalerate dehydrogenase (acylating; 3-methyl-2-oxopentanoate), EC 1.2.1.25
   (S)-3-Methyl-2-oxopentanoate + CoA + NAD+ => CO2 + NADH + 2-Methylbutanoyl-CoA  (cytosol)

Subsystem: Valine, leucine and isoleucine degradation